O-Antigen nucleotide sugar biosynthesis - Prevotella nigrescens
KEGG pathway pni00541
Organism: Prevotella nigrescens (Prokaryotes > Bacteria > Bacteroidota > Prevotella)
Genes are placed on KEGG's reference pathway by orthology. The organism may not use every step.
Only part of this genome's gene assignments is listed here.
Class: Metabolism > Glycan biosynthesis and metabolism

dTDP-L-Rha biosynthesis, Glc-1P => dTDP-L-Rha (module M00793, complete in this genome):
1. D-Glucose 1-phosphate => dTDP-glucose. dTTP + D-Glucose 1-phosphate <=> Diphosphate + dTDP-glucose (R02328, EC 2.7.7.24). Catalysed by glucose-1-phosphate thymidylyltransferase: rfbA (J5A59_07180).
2. dTDP-glucose => dTDP-4-oxo-6-deoxy-D-glucose. dTDP-glucose <=> dTDP-4-oxo-6-deoxy-D-glucose + H2O (R06513, EC 4.2.1.46). Catalysed by dTDP-glucose 4,6-dehydratase: rfbB (J5A59_09085).
3. dTDP-4-oxo-6-deoxy-D-glucose <=> dTDP-4-dehydro-beta-L-rhamnose (R06514, EC 5.1.3.13). Catalysed by dTDP-4-dehydrorhamnose 3,5-epimerase: rfbC (J5A59_09485).
4. dTDP-4-dehydro-beta-L-rhamnose => dTDP-L-rhamnose. dTDP-L-rhamnose + NADP+ <=> dTDP-4-dehydro-beta-L-rhamnose + NADPH + H+ (R02777, EC 1.1.1.133). Catalysed by dTDP-4-dehydrorhamnose reductase: rfbD (J5A59_08840).

CMP-KDO biosynthesis, ribulose-5P => CMP-KDO (module M00063, complete in this genome):
1. D-Ribulose 5-phosphate <=> D-Arabinose 5-phosphate. Reaction R01530.
2. D-Arabinose 5-phosphate => 3-Deoxy-D-manno-octulosonate 8-phosphate. 3-Deoxy-D-manno-octulosonate 8-phosphate + Orthophosphate <=> Phosphoenolpyruvate + D-Arabinose 5-phosphate + H2O (R03254, EC 2.5.1.55). Catalysed by 2-dehydro-3-deoxyphosphooctonate aldolase (KDO 8-P synthase): kdsA (J5A59_09295).
3. 3-Deoxy-D-manno-octulosonate 8-phosphate => 3-Deoxy-D-manno-octulosonate. Reaction R03350.
4. 3-Deoxy-D-manno-octulosonate => CMP-3-deoxy-D-manno-octulosonate. CTP + 3-Deoxy-D-manno-octulosonate <=> Diphosphate + CMP-3-deoxy-D-manno-octulosonate (R03351, EC 2.7.7.38). Catalysed by 3-deoxy-manno-octulosonate cytidylyltransferase (CMP-KDO synthetase): kdsB (J5A59_00980).

Further reactions:
GDP-mannose => GDP-4-dehydro-6-deoxy-D-mannose. GDP-mannose <=> GDP-4-dehydro-6-deoxy-D-mannose + H2O (R00888, EC 4.2.1.47). Catalysed by GDPmannose 4,6-dehydratase: gmd (J5A59_07595).

Modules complete in this genome:
CMP-KDO biosynthesis, ribulose-5P => CMP-KDO (M00063)
dTDP-L-Rha biosynthesis, Glc-1P => dTDP-L-Rha (M00793)
